Carbon fixation in photosynthetic organisms - Clostridium chauvoei
KEGG pathway cchv00710
Organism: Clostridium chauvoei (Prokaryotes > Bacteria > Clostridia > Clostridium)
Genes are placed on KEGG's reference pathway by orthology. The organism may not use every step.
Class: Metabolism > Energy metabolism

Reductive pentose phosphate cycle (Calvin cycle) (module M00165, partly present):
Step 1: CO2 + D-Ribulose 1,5-bisphosphate => 3-Phospho-D-glycerate. Reaction R00024. No gene is listed for this step.
Step 2: 3-Phospho-D-glycerate => 3-Phospho-D-glyceroyl phosphate. ATP + 3-Phospho-D-glycerate <=> ADP + 3-Phospho-D-glyceroyl phosphate (R01512, EC 2.7.2.3). Catalysed by phosphoglycerate kinase: BTM20_11350.
Step 3: 3-Phospho-D-glyceroyl phosphate => D-Glyceraldehyde 3-phosphate. D-Glyceraldehyde 3-phosphate + Orthophosphate + NAD+ <=> 3-Phospho-D-glyceroyl phosphate + NADH + H+ (R01061, EC 1.2.1.12). Catalysed by glyceraldehyde 3-phosphate dehydrogenase (phosphorylating): BTM20_11355.
Step 4: D-Glyceraldehyde 3-phosphate <=> Glycerone phosphate (R01015, EC 5.3.1.1). Catalysed by triosephosphate isomerase (TIM): BTM20_11345.
Step 5: D-Glyceraldehyde 3-phosphate + Glycerone phosphate => D-Fructose 1,6-bisphosphate. D-Fructose 1,6-bisphosphate <=> Glycerone phosphate + D-Glyceraldehyde 3-phosphate (R01068, EC 4.1.2.13). Catalysed by fructose-bisphosphate aldolase, class II: BTM20_10865.
Step 6: D-Fructose 1,6-bisphosphate => D-Fructose 6-phosphate. Reaction R00762. No gene is listed for this step.
Step 7: D-Fructose 6-phosphate + D-Glyceraldehyde 3-phosphate <=> D-Erythrose 4-phosphate + D-Xylulose 5-phosphate (R01067, EC 2.2.1.1). Catalysed by transketolase: BTM20_02825, BTM20_02830, BTM20_01945, BTM20_01950.
Step 8: D-Erythrose 4-phosphate + Glycerone phosphate => Sedoheptulose 1,7-bisphosphate. Sedoheptulose 1,7-bisphosphate <=> Glycerone phosphate + D-Erythrose 4-phosphate (R01829, EC 4.1.2.13). Catalysed by fructose-bisphosphate aldolase, class II: BTM20_10865.
Step 9: From the product of step 7: D-Erythrose 4-phosphate + D-Fructose 6-phosphate => Sedoheptulose 7-phosphate + D-Glyceraldehyde 3-phosphate. Sedoheptulose 7-phosphate + D-Glyceraldehyde 3-phosphate <=> D-Erythrose 4-phosphate + D-Fructose 6-phosphate (R08575, EC 2.2.1.2). Catalysed by transaldolase: BTM20_02835, BTM20_03210.
Step 10: From the product of step 8: Sedoheptulose 1,7-bisphosphate => Sedoheptulose 7-phosphate. Reaction R01845. No gene is listed for this step.
Step 11: Sedoheptulose 7-phosphate + D-Glyceraldehyde 3-phosphate <=> D-Ribose 5-phosphate + D-Xylulose 5-phosphate (R01641, EC 2.2.1.1). Catalysed by transketolase: BTM20_02825, BTM20_02830, BTM20_01945, BTM20_01950.
Step 12: D-Ribose 5-phosphate <=> D-Ribulose 5-phosphate (R01056, EC 5.3.1.6). Catalysed by ribose 5-phosphate isomerase B: BTM20_12140.
Step 13: From the product of step 11: D-Xylulose 5-phosphate => D-Ribulose 5-phosphate. D-Ribulose 5-phosphate <=> D-Xylulose 5-phosphate (R01529, EC 5.1.3.1). Catalysed by ribulose-phosphate 3-epimerase: BTM20_06605.
Step 14: D-Ribulose 5-phosphate => D-Ribulose 1,5-bisphosphate. Reaction R01523. No gene is listed for this step.

Further reactions:
  Pyruvate => Phosphoenolpyruvate. ATP + Pyruvate + Orthophosphate <=> AMP + Phosphoenolpyruvate + Diphosphate (R00206, EC 2.7.9.1). Catalysed by pyruvate, orthophosphate dikinase: BTM20_05450.
